Target: M1ap
Organism: Rattus norvegicus (translated from human by orthology)
Evidence: text mining, prediction, high-throughput screens or automatic expansion of pathway diagrams; not curated as such by hand
Identifier: D3ZVK0

Text-mined or predicted regulation:
Transcription factors without a cited paper, each regulates transcription of M1ap: A0A8I5ZMQ8, Ets1, Foxa1, Foxp1, Hnf4a, Zfp263 [PAZAR, DoRothEA confidence D]; Nr4a1 [ReMap, DoRothEA confidence D]